One subsystem of EMBL GEMs Terasakiella pusilla DSM 6293, a genome-scale metabolic model of Terasakiella pusilla DSM 6293: 3 reactions and 3 genes.
The model file names no subsystems; reactions are grouped by the subsystem or pathway that their identifiers have in BiGG, VMH, KEGG or MetaCyc, so a group may be only a fragment of its pathway.

reaction | equation | compartment | EC | gene rule | PMID
Acyl-CoA dehydrogenase (butanoyl-CoA) | Crotonoyl-CoA + H+ + NADH → Butanoyl-CoA + NAD+ | cytosol | 1.3.99.2 | WP_028878793.1 | -
Acyl-CoA dehydrogenase (hexanoyl-CoA) | H+ + Trans-Hex-2-enoyl-CoA + NADH → Hexanoyl-CoA (n-C6:0CoA) + NAD+ | cytosol | 1.3.1.44 | WP_028878793.1 | -
Fatty acid  CoA ligase  tetradecanoate | ATP + CoA + Tetradecanoate (n-C14:0) → AMP + Diphosphate + Tetradecanoyl-CoA (n-C14:0CoA) | cytosol | - | WP_028880814.1 or WP_038013076.1 | -

Genes: WP_028878793.1, WP_028880814.1, WP_038013076.1

Subsystem: Fatty Acid Degradation